Organism: Bacillus yapensis. Proteins placed by automatic annotation (unreviewed entries).

Sub-pathway: D-fructose 6-phosphate from D-ribulose 5-phosphate and formaldehyde
Step 1 of 2: 3-hexulose-6-phosphate synthase (EC 4.1.2.43). Genes: hxlA (EKG37_21015, A0A431VTL0)
  D-ribulose 5-phosphate + formaldehyde = D-arabino-hex-3-ulose 6-phosphate [RHEA:25201]

Pathway: formaldehyde assimilation via RuMP pathway (one-carbon metabolism) in Bacillus yapensis.
